Peptidoglycan biosynthesis - Leadbetterella byssophila
KEGG pathway lby00550
Organism: Leadbetterella byssophila (Prokaryotes > Bacteria > Bacteroidota > Leadbetterella)
Genes are placed on KEGG's reference pathway by orthology. The organism may not use every step.
Class: Metabolism > Glycan biosynthesis and metabolism

Reactions
  UDP-N-acetyl-alpha-D-glucosamine => UDP-N-acetyl-3-(1-carboxyvinyl)-D-glucosamine. Phosphoenolpyruvate + UDP-N-acetyl-alpha-D-glucosamine <=> UDP-N-acetyl-3-(1-carboxyvinyl)-D-glucosamine + Orthophosphate (R00660, EC 2.5.1.7). Catalysed by UDP-N-acetylglucosamine 1-carboxyvinyltransferase: Lbys_1769.
  UDP-N-acetyl-3-(1-carboxyvinyl)-D-glucosamine => UDP-N-acetylmuramate. UDP-N-acetylmuramate + NAD+ <=> UDP-N-acetyl-3-(1-carboxyvinyl)-D-glucosamine + NADH + H+ (R03191, EC 1.3.1.98). Catalysed by UDP-N-acetylmuramate dehydrogenase: Lbys_3111.
  UDP-N-acetylmuramoyl-L-alanyl-gamma-D-glutamyl-L-lysine + D-Alanyl-D-alanine => UDPMurNAc(oyl-L-Ala-D-gamma-Glu-L-Lys-D-Ala-D-Ala). ATP + UDP-N-acetylmuramoyl-L-alanyl-gamma-D-glutamyl-L-lysine + D-Alanyl-D-alanine <=> ADP + Orthophosphate + UDPMurNAc(oyl-L-Ala-D-gamma-Glu-L-Lys-D-Ala-D-Ala) (R04573, EC 6.3.2.10). Catalysed by Alr-MurF fusion protein: Lbys_1563; UDP-N-acetylmuramoyl-tripeptide--D-alanyl-D-alanine ligase: Lbys_2304.
  UDPMurNAc(oyl-L-Ala-D-gamma-Glu-L-Lys-D-Ala-D-Ala) + di-trans,poly-cis-Undecaprenyl phosphate => MurAc(oyl-L-Ala-D-gamma-Glu-L-Lys-D-Ala-D-Ala)-diphospho-undecaprenol. UDPMurNAc(oyl-L-Ala-D-gamma-Glu-L-Lys-D-Ala-D-Ala) + di-trans,poly-cis-Undecaprenyl phosphate <=> UMP + MurAc(oyl-L-Ala-D-gamma-Glu-L-Lys-D-Ala-D-Ala)-diphospho-undecaprenol (R05629, EC 2.7.8.13). Catalysed by phospho-N-acetylmuramoyl-pentapeptide-transferase: Lbys_2477.
  MurAc(oyl-L-Ala-D-gamma-Glu-L-Lys-D-Ala-D-Ala)-diphospho-undecaprenol => Undecaprenyl-diphospho-N-acetylmuramoyl-(N-acetylglucosamine)-L-alanyl-gamma-D-glutamyl-L-lysyl-D-alanyl-D-alanine. MurAc(oyl-L-Ala-D-gamma-Glu-L-Lys-D-Ala-D-Ala)-diphospho-undecaprenol + UDP-N-acetyl-alpha-D-glucosamine <=> Undecaprenyl-diphospho-N-acetylmuramoyl-(N-acetylglucosamine)-L-alanyl-gamma-D-glutamyl-L-lysyl-D-alanyl-D-alanine + UDP (R05662, EC 2.4.1.227). Catalysed by UDP-N-acetylglucosamine--N-acetylmuramyl-(pentapeptide) pyrophosphoryl-undecaprenol N-acetylglucosamine transferase: Lbys_2036.
  UDP-N-acetylmuramoyl-L-alanyl-D-glutamate => UDP-N-acetylmuramoyl-L-alanyl-gamma-D-glutamyl-meso-2,6-diaminopimelate. ATP + UDP-N-acetylmuramoyl-L-alanyl-D-glutamate + meso-2,6-Diaminoheptanedioate <=> ADP + Orthophosphate + UDP-N-acetylmuramoyl-L-alanyl-gamma-D-glutamyl-meso-2,6-diaminopimelate (R02788, EC 6.3.2.13). Catalysed by UDP-N-acetylmuramoyl-L-alanyl-D-glutamate--2,6-diaminopimelate ligase: Lbys_2299.
  UDP-N-acetylmuramoyl-L-alanyl-gamma-D-glutamyl-meso-2,6-diaminopimelate + D-Alanyl-D-alanine => UDP-N-acetylmuramoyl-L-alanyl-D-glutamyl-6-carboxy-L-lysyl-D-alanyl-D-alanine. ATP + UDP-N-acetylmuramoyl-L-alanyl-gamma-D-glutamyl-meso-2,6-diaminopimelate + D-Alanyl-D-alanine <=> ADP + Orthophosphate + UDP-N-acetylmuramoyl-L-alanyl-D-glutamyl-6-carboxy-L-lysyl-D-alanyl-D-alanine (R04617, EC 6.3.2.10). Catalysed by Alr-MurF fusion protein: Lbys_1563; UDP-N-acetylmuramoyl-tripeptide--D-alanyl-D-alanine ligase: Lbys_2304.
  UDP-N-acetylmuramoyl-L-alanyl-D-glutamyl-6-carboxy-L-lysyl-D-alanyl-D-alanine + di-trans,poly-cis-Undecaprenyl phosphate => Undecaprenyl-diphospho-N-acetylmuramoyl-L-alanyl-D-glutamyl-meso-2,6-diaminopimeloyl-D-alanyl-D-alanine. UDP-N-acetylmuramoyl-L-alanyl-D-glutamyl-6-carboxy-L-lysyl-D-alanyl-D-alanine + di-trans,poly-cis-Undecaprenyl phosphate <=> UMP + Undecaprenyl-diphospho-N-acetylmuramoyl-L-alanyl-D-glutamyl-meso-2,6-diaminopimeloyl-D-alanyl-D-alanine (R05630, EC 2.7.8.13). Catalysed by phospho-N-acetylmuramoyl-pentapeptide-transferase: Lbys_2477.
  Undecaprenyl-diphospho-N-acetylmuramoyl-L-alanyl-D-glutamyl-meso-2,6-diaminopimeloyl-D-alanyl-D-alanine => Undecaprenyl-diphospho-N-acetylmuramoyl-(N-acetylglucosamine)-L-alanyl-D-glutamyl-meso-2,6-diaminopimeloyl-D-alanyl-D-alanine. Undecaprenyl-diphospho-N-acetylmuramoyl-L-alanyl-D-glutamyl-meso-2,6-diaminopimeloyl-D-alanyl-D-alanine + UDP-N-acetyl-alpha-D-glucosamine <=> Undecaprenyl-diphospho-N-acetylmuramoyl-(N-acetylglucosamine)-L-alanyl-D-glutamyl-meso-2,6-diaminopimeloyl-D-alanyl-D-alanine + UDP (R05032, EC 2.4.1.227). Catalysed by UDP-N-acetylglucosamine--N-acetylmuramyl-(pentapeptide) pyrophosphoryl-undecaprenol N-acetylglucosamine transferase: Lbys_2036.
  UDP-N-acetyl-3-(1-carboxyvinyl)-D-glucosamine => UDP-N-acetylmuramate. UDP-N-acetylmuramate + NADP+ <=> UDP-N-acetyl-3-(1-carboxyvinyl)-D-glucosamine + NADPH + H+ (R03192, EC 1.3.1.98). Catalysed by UDP-N-acetylmuramate dehydrogenase: Lbys_3111.
  D-Alanine <=> D-Alanyl-D-alanine. ATP + 2 D-Alanine <=> ADP + Orthophosphate + D-Alanyl-D-alanine (R01150, EC 6.3.2.4). Catalysed by D-alanine-D-alanine ligase: Lbys_3538.
  trans,trans-Farnesyl diphosphate => di-trans,poly-cis-Undecaprenyl diphosphate. trans,trans-Farnesyl diphosphate + 8 Isopentenyl diphosphate <=> di-trans,poly-cis-Undecaprenyl diphosphate + 8 Diphosphate (R06447, EC 2.5.1.31). Catalysed by undecaprenyl diphosphate synthase: Lbys_3170.
  di-trans,poly-cis-Undecaprenyl diphosphate => di-trans,poly-cis-Undecaprenyl phosphate. di-trans,poly-cis-Undecaprenyl diphosphate + H2O <=> di-trans,poly-cis-Undecaprenyl phosphate + Orthophosphate (R05627, EC 3.6.1.27). Catalysed by undecaprenyl-diphosphatase: Lbys_0061; undecaprenyl-diphosphatase: Lbys_0318.

Other genes on the map
  Lbys_1742: monofunctional biosynthetic peptidoglycan transglycosylase [K03814; EC 2.4.99.28]
  Lbys_2107: Peptidoglycan glycosyltransferase [K05366; EC 2.4.99.28, 3.4.16.4]
  Lbys_3465: glycosyl transferase family 51 [K05366; EC 2.4.99.28, 3.4.16.4]
  Lbys_2035: cell cycle protein [K03588; EC 2.4.99.28]
  Lbys_1221: rod shape-determining protein RodA [K05837; EC 2.4.99.28]
  Lbys_1222: peptidoglycan glycosyltransferase [K05515; EC 3.4.16.4]
  Lbys_2640: Peptidoglycan glycosyltransferase [K03587; EC 3.4.16.4]
  Lbys_0309: D-alanyl-D-alaninecarboxypeptidase/D-alanyl-D-al anine-endopeptidase [K07259; EC 3.4.16.4, 3.4.21.-]
  Lbys_2485: peptidase S13 D-Ala-D-Ala carboxypeptidase C [K07259; EC 3.4.16.4, 3.4.21.-]
